One subsystem of Gut microbiome atlas model msp_0162, a genome-scale metabolic model of unclassified Blautia (metagenomic species pangenome msp_0162): 17 reactions.
The model file names no subsystems; reactions are grouped by the subsystem or pathway that their identifiers have in BiGG, VMH, KEGG or MetaCyc, so a group may be only a fragment of its pathway.

reaction | equation | compartment | EC | gene rule | PMID
NAD+ phosphohydrolase | H2O + NAD -> AMP + Nicotinamide ribonucleotide | cytosol | 3.6.1.22, 3.6.1.9 | - | -
Nicotinamide-D-ribonucleotide amidohydrolase | H2O + Nicotinamide ribonucleotide -> NH3 + Nicotinate ribonucleotide | cytosol | 3.5.1.42 | - | -
Nicotinate D-ribonucleotide:pyrophosphate phosphoribosyltransferase | PPi + Nicotinate ribonucleotide <-> H+ + PRPP + Niacin | cytosol | 2.4.2.11 | - | -
Nicotinate-nucleotide:pyrophosphate phosphoribosyltransferase | CO2 + PPi + Nicotinate ribonucleotide <-> 2 H+ + PRPP + Quinolinate | cytosol | 2.4.2.19 | - | -
Nicotinate D-ribonucleoside:orthophosphate ribosyltransferase | Phosphate + Nicotinate D-ribonucleoside <-> Niacin + Ribose 1-phosphate | cytosol | 2.4.2.1 | - | -
N-Ribosylnicotinamide:orthophosphate ribosyltransferase | Phosphate + N-Ribosylnicotinamide <-> Nicotinamide + Ribose 1-phosphate | cytosol | 2.4.2.1 | - | -
Nicotinamide amidohydrolase | H2O + Nicotinamide -> NH3 + Niacin | cytosol | 3.5.1.19 | - | -
ATP:nicotinamide-nucleotide adenylyltransferase | ATP + Nicotinate ribonucleotide <-> PPi + Deamido-NAD | cytosol | 2.7.7.1, 2.7.7.18 | - | -
Deamido-NAD+:L-glutamine amido-ligase (AMP-forming) | H2O + ATP + L-Glutamine + Deamido-NAD -> NAD + PPi + AMP + L-Glutamate | cytosol | 6.3.5.1 | - | -
Deamino-NAD+ nucleotidohydrolase | H2O + Deamido-NAD -> AMP + Nicotinate ribonucleotide | cytosol | 3.6.1.9, 3.6.1.22 | - | -
Nicotinate D-ribonucleotide phosphohydrolase | H2O + Nicotinate ribonucleotide -> Phosphate + H+ + Nicotinate D-ribonucleoside | cytosol | 3.1.3.5 | - | -
Nicotinamide ribonucleotide phosphohydrolase | H2O + Nicotinamide ribonucleotide -> Phosphate + H+ + N-Ribosylnicotinamide | cytosol | 3.1.3.5 | - | -
N-Ribosylnicotinamide ribohydrolase | H2O + N-Ribosylnicotinamide -> H+ + D-Ribose + Nicotinamide | cytosol | 3.2.2.1 | - | -
ATP:NAD+ 2'-phosphotransferase | ATP + NAD -> NADP + ADP | cytosol | 2.7.1.23 | - | -
L-aspartate oxidase | O2 + L-Aspartate -> H2O2 + H+ + Iminoaspartate | cytosol | 1.4.3.16 | - | -
quinolinate synthase | Glycerone-phosphate + Iminoaspartate -> 2 H2O + Phosphate + H+ + Quinolinate | cytosol | 2.5.1.72 | - | -
nicotinate:NADP+ 6-oxidoreductase (hydroxylating) | NADPH + H+ + 6-Hydroxynicotinate -> H2O + NADP + Niacin | cytosol | 1.17.1.5 | - | -

Subsystem: Nicotinate and nicotinamide metabolism